Pathway: Quorum sensing - Erythrobacter neustonensis
KEGG pathway pns02024
Organism: Erythrobacter neustonensis (Prokaryotes > Bacteria > Alphaproteobacteria > Erythrobacter)
Genes are placed on KEGG's reference pathway by orthology. The organism may not use every step.
Class: Cellular Processes > Cellular community - prokaryotes

Quorum sensing (QS) is a regulatory system that allows bacteria to share information about cell density and adjust gene expression accordingly. All QS bacteria produce and release chemical signal molecules called autoinducers (AIs) that increase in concentration as a function of cell density. The most commonly studied AIs belong to one of the following three categories: acylated homoserine lactones, also referred to as AI-1, used by Gram-negative bacteria; peptide signals, used by Gram-positive bacteria; and AI-2, used by both Gram-negative and Gram-positive bacteria. QS can be divided into at least 4 steps: production of AIs by the bacterial cell; release of AIs, either actively or passively, into the surrounding environment; recognition of AIs by specific receptors; and leading to changes in gene regulation once they exceed a threshold concentration. The processes controlled by QS include virulence, competence, conjugation, antibiotic production, motility, sporulation, and biofilm formation.

[Genes]
- A9D12_12335: RNA-binding protein hfq [K03666]
- A9D12_12505: anthranilate synthase [K01657; EC 4.1.3.27]
- A9D12_12515: anthranilate synthase component II [K01658; EC 4.1.3.27]
- A9D12_00200: 3-deoxy-7-phosphoheptulonate synthase [K01626; EC 2.5.1.54]
- A9D12_07405: DNA-binding response regulator [K07667]
- A9D12_11280: pectate lyase [K01728; EC 4.2.2.2]
- A9D12_04315: dicarboxylate--CoA ligase PimA [K01897; EC 6.2.1.3]
- A9D12_05040: AMP-dependent synthetase [K01897; EC 6.2.1.3]
- A9D12_04910: Fur family transcriptional regulator [K09823]
- A9D12_05465: GTP cyclohydrolase II [K01497; EC 3.5.4.25]
- A9D12_02300: riboflavin biosynthesis protein RibD [K11752; EC 3.5.4.26, 1.1.1.193]
- A9D12_08200: RND transporter [K18139]
- A9D12_14325: transporter [K18139]
- A9D12_03650: peptide ABC transporter substrate-binding protein [K02035]
- A9D12_02555: membrane protein insertase YidC [K03217]
- A9D12_06575: preprotein translocase subunit SecE [K03073]
- A9D12_12490: preprotein translocase subunit SecG [K03075]
- A9D12_13790: preprotein translocase subunit SecY [K03076]
- A9D12_10370: preprotein translocase subunit YajC [K03210]
- A9D12_11100: preprotein translocase subunit SecA [K03070; EC 7.4.2.8]
- A9D12_10630: signal recognition particle-docking protein FtsY [K03110]
- A9D12_02385: protein-export chaperone SecB [K03071]
- A9D12_13310: signal recognition particle protein [K03106; EC 3.6.5.4]
